A KEGG organism pathway
Organism: Brevibacillus composti (Prokaryotes > Bacteria > Bacilli > Brevibacillus)
The steps and any description are KEGG's general ones. This genome's genes are matched to them by orthology.

Reactions:
- Carbamoyl phosphate => Carbamate. ATP + Carbamate <=> ADP + Carbamoyl phosphate (R01395, EC 2.7.2.2). Catalysed by carbamate kinase: arcC (JD108_16470).
- Ammonia => L-Glutamine. ATP + L-Glutamate + Ammonia <=> ADP + Orthophosphate + L-Glutamine (R00253, EC 6.3.1.2). Catalysed by glutamine synthetase: glnA (JD108_04130), glnA (JD108_10455).
- L-Glutamate <=> Ammonia. L-Glutamate + NAD+ + H2O <=> 2-Oxoglutarate + Ammonia + NADH + H+ (R00243, EC 1.4.1.2). Catalysed by glutamate dehydrogenase: JD108_21335, JD108_12585.
- CO2 => HCO3-. HCO3- + H+ <=> CO2 + H2O (R10092, EC 4.2.1.1). Catalysed by carbonic anhydrase: JD108_13085.
- 2-Nitropropane => Nitrite. Ethylnitronate + Oxygen + Reduced FMN <=> Acetaldehyde + Nitrite + FMN + H2O (R00025, EC 1.13.12.16). Catalysed by nitronate monooxygenase: JD108_05680.
- Nitrile => Ammonia. Nitrile + 2 H2O <=> Carboxylate + Ammonia (R00540, EC 3.5.5.1). Catalysed by nitrilase: JD108_18940.

The pathway described above: Nitrogen metabolism - Brevibacillus composti
KEGG pathway bcop00910
Class: Metabolism > Energy metabolism
